# Arginine biosynthesis - Paludihabitans sp. MB14-C6
KEGG pathway palm00220
Organism: Paludihabitans sp. MB14-C6 (Prokaryotes > Bacteria > Clostridia > Paludihabitans)
The steps and any description are KEGG's general ones. This genome's genes are matched to them by orthology.
Class: Metabolism > Amino acid metabolism

Ornithine biosynthesis, glutamate => ornithine (module M00028, complete in this genome):
1) L-Glutamate => N-Acetyl-L-glutamate. Acetyl-CoA + L-Glutamate <=> CoA + N-Acetyl-L-glutamate (R00259, EC 2.3.1.1). Catalysed by glutamate N-acetyltransferase / amino-acid N-acetyltransferase: argJ (RBG61_09245).
2) N-Acetyl-L-glutamate => N-Acetyl-L-glutamate 5-phosphate. ATP + N-Acetyl-L-glutamate <=> ADP + N-Acetyl-L-glutamate 5-phosphate (R02649, EC 2.7.2.8). Catalysed by acetylglutamate kinase: argB (RBG61_09250).
3) N-Acetyl-L-glutamate 5-phosphate => N-Acetyl-L-glutamate 5-semialdehyde. N-Acetyl-L-glutamate 5-semialdehyde + Orthophosphate + NADP+ <=> N-Acetyl-L-glutamate 5-phosphate + NADPH + H+ (R03443, EC 1.2.1.38). Catalysed by N-acetyl-gamma-glutamyl-phosphate reductase: argC (RBG61_09240).
4) N-Acetyl-L-glutamate 5-semialdehyde => N-Acetylornithine. N-Acetylornithine + 2-Oxoglutarate <=> N-Acetyl-L-glutamate 5-semialdehyde + L-Glutamate (R02283, EC 2.6.1.11). Catalysed by acetylornithine/N-succinyldiaminopimelate aminotransferase: RBG61_09255.
5) N-Acetylornithine <=> L-Ornithine. N-Acetylornithine + L-Glutamate <=> L-Ornithine + N-Acetyl-L-glutamate (R02282, EC 2.3.1.35). Catalysed by glutamate N-acetyltransferase / amino-acid N-acetyltransferase: argJ.

Arginine biosynthesis, ornithine => arginine (module M00844, complete in this genome):
1) Carbamoyl phosphate + L-Ornithine => L-Citrulline. Carbamoyl phosphate + L-Ornithine <=> Orthophosphate + L-Citrulline (R01398, EC 2.1.3.3). Catalysed by ornithine carbamoyltransferase: argF (RBG61_09260).
2) L-Citrulline + L-Aspartate => N-(L-Arginino)succinate. ATP + L-Citrulline + L-Aspartate <=> AMP + Diphosphate + N-(L-Arginino)succinate (R01954, EC 6.3.4.5). Catalysed by argininosuccinate synthase: RBG61_09230.
3) N-(L-Arginino)succinate => L-Arginine + Fumarate. N-(L-Arginino)succinate <=> Fumarate + L-Arginine (R01086, EC 4.3.2.1). Catalysed by argininosuccinate lyase: argH (RBG61_09235).

Ornithine-ammonia cycle (module M00978, partly present):
1) Ammonia => L-Glutamine. ATP + L-Glutamate + Ammonia <=> ADP + Orthophosphate + L-Glutamine (R00253, EC 6.3.1.2). Catalysed by glutamine synthetase: RBG61_04230, RBG61_00720, RBG61_00755.
2) L-Glutamine => Carbamoyl phosphate. 2 ATP + L-Glutamine + HCO3- + H2O <=> 2 ADP + Orthophosphate + L-Glutamate + Carbamoyl phosphate (R00575, EC 6.3.5.5). Catalysed by carbamoyl-phosphate synthase large subunit: carB (RBG61_10505); carbamoyl-phosphate synthase small subunit: RBG61_10500.
3) Carbamoyl phosphate => L-Citrulline. Reaction R01398 (argF), as in step 1 of module M00844.
4) L-Citrulline => N-(L-Arginino)succinate. Reaction R01954 (RBG61_09230), as in step 2 of module M00844.
5) N-(L-Arginino)succinate => L-Arginine. Reaction R01086 (argH), as in step 3 of module M00844.
6) L-Arginine => CO2 + Ammonia. Reaction R13308. No gene is listed for this step.

Further reactions:
  L-Arginine => L-Ornithine + Urea. L-Arginine + H2O <=> L-Ornithine + Urea (R00551, EC 3.5.3.1). Catalysed by arginase: RBG61_09485.
  L-Glutamate <=> Ammonia. L-Glutamate + NADP+ + H2O <=> 2-Oxoglutarate + Ammonia + NADPH + H+ (R00248, EC 1.4.1.4). Catalysed by glutamate dehydrogenase (NADP+): gdhA (RBG61_06760).
  L-Glutamine => Ammonia. L-Glutamine + H2O <=> L-Glutamate + Ammonia (R00256, EC 6.3.5.5). Catalysed by carbamoyl-phosphate synthase large subunit: carB; carbamoyl-phosphate synthase small subunit: RBG61_10500.

Modules complete in this genome:
  Ornithine biosynthesis, glutamate => ornithine (M00028)
  Arginine biosynthesis, ornithine => arginine (M00844)
